A KEGG organism pathway
Organism: Paramormyrops kingsleyae (Eukaryotes > Animals > Fishes > other Teleostei)
Projected from a reference pathway through KEGG orthologs, so not all of it need apply to this organism.

Genes:
psma1 (111842413): proteasome subunit alpha type-1 [K02725; EC 3.4.25.1]
psma2a (111845566): proteasome subunit alpha type-2 [K02726; EC 3.4.25.1]
111852026: proteasome subunit alpha type-2-like [K02726; EC 3.4.25.1]
psma3 (111858485): proteasome subunit alpha type-3 isoform X1 [K02727; EC 3.4.25.1]
psma4 (111840125): proteasome subunit alpha type-4 [K02728; EC 3.4.25.1]
psma5 (111858931): proteasome subunit alpha type-5 [K02729; EC 3.4.25.1]
psma6b (111841787): proteasome subunit alpha type-6 [K02730; EC 3.4.25.1]
111854942: proteasome subunit alpha type-6-like [K02730; EC 3.4.25.1]
111832842: proteasome subunit alpha type-7-like [K02731; EC 3.4.25.1]
psma8 (111851653): proteasome subunit alpha type-7-like [K02731; EC 3.4.25.1]
psmb1 (111848988): proteasome subunit beta type-1 [K02732; EC 3.4.25.1]
psmb2 (111854200): proteasome subunit beta type-2 [K02734; EC 3.4.25.1]
psmb3 (111850801): proteasome subunit beta type-3 isoform X1 [K02735; EC 3.4.25.1]
psmb4 (111854282): proteasome subunit beta type-4 [K02736; EC 3.4.25.1]
psmb5 (111854587): proteasome subunit beta type-5-like [K02737; EC 3.4.25.1]
111857157: proteasome subunit beta type-5-like [K02737; EC 3.4.25.1]
psmb12 (111835646): proteasome subunit beta type-6-B like protein [K02738; EC 3.4.25.1]
psmb6 (111839513): proteasome subunit beta type-6 [K02738; EC 3.4.25.1]
psmb13a (111835647): proteasome subunit beta type-7-like [K02739; EC 3.4.25.1]
psmb10 (111842809): proteasome subunit beta type-7-like [K02739; EC 3.4.25.1]
psmb7 (111859021): proteasome subunit beta type-7 [K02739; EC 3.4.25.1]
psmb8a (111835645): proteasome subunit beta type-8-like [K02740; EC 3.4.25.1]
psmb9a (111835641): proteasome subunit beta type-9 [K02741; EC 3.4.25.1]
111836635: 26S proteasome non-ATPase regulatory subunit 2 [K03028]
psmd2 (111849487): 26S proteasome non-ATPase regulatory subunit 2 [K03028]
psmd4 (111839772): 26S proteasome non-ATPase regulatory subunit 4 [K03029]
psmd14 (111858408): 26S proteasome non-ATPase regulatory subunit 14 [K03030]
psmd8 (111841406): 26S proteasome non-ATPase regulatory subunit 8 [K03031]
psmd1 (111848165): 26S proteasome non-ATPase regulatory subunit 1 [K03032]
psmd3 (111848642): 26S proteasome non-ATPase regulatory subunit 3 [K03033]
psmd12 (111848583): 26S proteasome non-ATPase regulatory subunit 12 [K03035]
psmd11b (111845160): 26S proteasome non-ATPase regulatory subunit 11 [K03036]
psmd6 (111834551): 26S proteasome non-ATPase regulatory subunit 6 [K03037]
111842284: 26S proteasome non-ATPase regulatory subunit 6-like [K03037]
psmd7 (111858167): 26S proteasome non-ATPase regulatory subunit 7 [K03038]
111834296: 26S proteasome non-ATPase regulatory subunit 13-like isoform X1 [K03039]
psmd13 (111859416): 26S proteasome non-ATPase regulatory subunit 13 [K03039]
psmc2 (111835343): 26S proteasome regulatory subunit 7 [K03061]
psmc1b (111841780): 26S proteasome regulatory subunit 4 [K03062]
psmc1 (111852627): 26S proteasome regulatory subunit 4 isoform X1 [K03062]
psmc4 (111839050): 26S proteasome regulatory subunit 6B [K03063]
psmc6 (111859944): 26S proteasome regulatory subunit 10B [K03064]
psmc3 (111846816): 26S proteasome regulatory subunit 6A [K03065]
psmc5 (111834429): 26S proteasome regulatory subunit 8 isoform X1 [K03066]
111855272: proteasomal ubiquitin receptor ADRM1-like [K06691]
psmd9 (111850563): 26S proteasome non-ATPase regulatory subunit 9 [K06693]
psme1 (111840715): proteasome activator complex subunit 1 [K06696]
psme2 (111846185): proteasome activator complex subunit 2 isoform X1 [K06697]
psme3 (111845175): proteasome activator complex subunit 3 [K06698]
psme4a (111853424): proteasome activator complex subunit 4 isoform X1 [K06699]
psmf1 (111835332): proteasome inhibitor PI31 subunit [K06700]
sem1 (111843915): 26S proteasome complex subunit SEM1 [K10881]
111840038: proteasome subunit beta type-11-like [K11598; EC 3.4.25.1]
psmb11a (111854586): proteasome subunit beta type-11-like [K11598; EC 3.4.25.1]
psmb11b (111857143): uncharacterized protein LOC111857143 [K11598; EC 3.4.25.1]
pomp (111836764): proteasome maturation protein [K11599]

This pathway is Proteasome - Paramormyrops kingsleyae.
KEGG pathway pki03050
Class: Genetic Information Processing > Folding, sorting and degradation

The proteasome is a protein-destroying apparatus involved in many essential cellular functions, such as regulation of cell cycle, cell differentiation, signal transduction pathways, antigen processing for appropriate immune responses, stress signaling, inflammatory responses, and apoptosis. It is capable of degrading a variety of cellular proteins in a rapid and timely fashion and most substrate proteins are modified by ubiquitin before their degradation by the proteasome. The proteasome is a large protein complex consisting of a proteolytic core called the 20S particle and ancillary factors that regulate its activity in various ways. The most common form is the 26S proteasome containing one 20S core particle and two 19S regulatory particles that enable the proteasome to degrade ubiquitinated proteins by an ATP-dependent mechanism. Another form is the immunoproteasome containing two 11S regulatory particles, PA28 alpha and PA28 beta, which are induced by interferon gamma under the conditions of intensified immune response. Other regulatory particles include PA28 gamma and PA200. Although PA28 gamma also belongs to a family of activators of the 20S proteasome, it is localized within the nucleus and forms a homoheptamer. PA28 gamma has been implicated in the regulation of cell cycle progression and apoptosis. PA200 has been identified as a large nuclear protein that stimulates proteasomal hydrolysis of peptides.
